Organism: Woeseia oceani XK5, genome GCF_001677435.1 (Gammaproteobacteria); 1 of 12 orthologous groups of one pathway present.

- TadD, Flp/Tad pilus assembly pilotin TadD, contains TPR repeats (COG5010): BA177_RS01640 (WP_068612160.1, 656 aa), BA177_RS02745 (WP_156762664.1, 304 aa), BA177_RS11915 (WP_197493008.1, 178 aa), BA177_RS13735 (WP_068617124.1, 525 aa)
Not found in this genome: CpaA (COG4960), CpaB (COG3745), CpaC (COG4964), CpaE (COG4963), CpaF (COG4962), Flp (COG3847), RcpB (COG6008), TadB (COG4965), TadC (COG2064), TadE (COG4961), TadF (COG6007)

Pathway or system: Flp/Tad pili.
